Regulon: Achn100041 targets
Species: Actinidia chinensis
Database: PlantRegMap
Method: promoter scan with the factor's binding motif, no further support

Genes with the motif in their promoter (473):
Achn000731, Achn000981, Achn002161, Achn003011, Achn003521, Achn003671, Achn004101, Achn004641, Achn004731, Achn006641, Achn006751, Achn006941, Achn007681, Achn008071, Achn008201, Achn008591, Achn008631, Achn009031, Achn011101, Achn011901, Achn012291, Achn014861, Achn016401, Achn016981, Achn017211,
Achn018491, Achn019151, Achn020831, Achn021131, Achn022071, Achn022091, Achn023581, Achn024151, Achn025011, Achn027061, Achn027551, Achn028441, Achn029861, Achn030411, Achn030431, Achn031271, Achn032181, Achn032531, Achn033161, Achn033471, Achn037541, Achn038621, Achn038741, Achn038871, Achn039111,
Achn039291, Achn041251, Achn042491, Achn044371, Achn045421, Achn047061, Achn047601, Achn047831, Achn048491, Achn049221, Achn050151, Achn052901, Achn052991, Achn054081, Achn055241, Achn057771, Achn058831, Achn058881, Achn059071, Achn059121, Achn059261, Achn059481, Achn060211, Achn061701, Achn064861,
Achn065551, Achn066471, Achn067561, Achn069161, Achn069641, Achn070121, Achn071691, Achn072731, Achn074181, Achn074971, Achn075211, Achn075261, Achn076191, Achn079091, Achn079861, Achn081091, Achn081211, Achn084151, Achn084761, Achn085681, Achn087321, Achn088821, Achn089301, Achn089771, Achn090221,
Achn090351, Achn091331, Achn092341, Achn093131, Achn093751, Achn097901, Achn098121, Achn098791, Achn098861, Achn100811, Achn102941, Achn102961, Achn104201, Achn104351, Achn104611, Achn107521, Achn108421, Achn108821, Achn111221, Achn111741, Achn113061, Achn114071, Achn114141, Achn114341, Achn117551,
Achn118031, Achn118731, Achn119041, Achn121661, Achn121711, Achn123371, Achn123631, Achn124491, Achn124691, Achn125841, Achn126711, Achn127181, Achn127531, Achn127631, Achn129411, Achn130461, Achn130511, Achn132411, Achn132971, Achn134251, Achn134461, Achn134651, Achn134961, Achn135291, Achn137591,
Achn137801, Achn138111, Achn138141, Achn139231, Achn140301, Achn140511, Achn140961, Achn141201, Achn141951, Achn143801, Achn143931, Achn144421, Achn146881, Achn147001, Achn148051, Achn149561, Achn151001, Achn153611, Achn154981, Achn155361, Achn155471, Achn155811, Achn158211, Achn158571, Achn160261,
Achn161141, Achn161681, Achn161841, Achn163281, Achn163411, Achn163681, Achn164711, Achn165401, Achn165681, Achn167191, Achn169691, Achn170011, Achn170611, Achn171671, Achn172371, Achn172501, Achn173061, Achn174111, Achn174951, Achn175541, Achn176261, Achn176271, Achn177971, Achn179671, Achn180891,
Achn180921, Achn181131, Achn182041, Achn183121, Achn184131, Achn184741, Achn185101, Achn186361, Achn186371, Achn186471, Achn186901, Achn187331, Achn187721, Achn188371, Achn190331, Achn190391, Achn190921, Achn191001, Achn191631, Achn192281, Achn192551, Achn193211, Achn193871, Achn194281, Achn196761,
Achn199811, Achn200051, Achn200821, Achn200971, Achn201721, Achn202371, Achn203131, Achn204061, Achn204091, Achn204381, Achn204991, Achn205181, Achn205871, Achn208321, Achn209071, Achn213101, Achn214311, Achn214981, Achn215411, Achn216491, Achn217411, Achn217831, Achn219011, Achn219851, Achn220441,
Achn221101, Achn221401, Achn221691, Achn221871, Achn221891, Achn223431, Achn224371, Achn224571, Achn225961, Achn226481, Achn226531, Achn226611, Achn227161, Achn227511, Achn227731, Achn228261, Achn229751, Achn229941, Achn232371, Achn233071, Achn233231, Achn235131, Achn235241, Achn236251, Achn236501,
Achn236741, Achn236821, Achn236911, Achn237041, Achn239861, Achn240531, Achn240581, Achn241481, Achn241551, Achn241901, Achn244641, Achn246421, Achn246731, Achn249081, Achn250031, Achn252101, Achn253321, Achn254321, Achn254511, Achn255171, Achn255561, Achn256921, Achn257161, Achn257311, Achn257831,
Achn258401, Achn259421, Achn259431, Achn259791, Achn260461, Achn260611, Achn260721, Achn262891, Achn263041, Achn264211, Achn267731, Achn270051, Achn270281, Achn270801, Achn272601, Achn272861, Achn273701, Achn273731, Achn273941, Achn275191, Achn275931, Achn276811, Achn276831, Achn277161, Achn277711,
Achn279241, Achn281951, Achn282381, Achn282601, Achn284621, Achn285531, Achn285761, Achn287011, Achn289291, Achn289691, Achn289701, Achn290291, Achn291801, Achn292111, Achn292131, Achn292661, Achn292751, Achn292981, Achn293001, Achn294391, Achn295771, Achn296181, Achn296621, Achn297271, Achn299521,
Achn299551, Achn299721, Achn299821, Achn300541, Achn301341, Achn302301, Achn304061, Achn305071, Achn305081, Achn307001, Achn307501, Achn307881, Achn308211, Achn309381, Achn309811, Achn309851, Achn310581, Achn310731, Achn310921, Achn312111, Achn313311, Achn313541, Achn315691, Achn316691, Achn319471,
Achn319511, Achn319821, Achn319931, Achn320311, Achn320461, Achn321681, Achn322021, Achn322091, Achn322461, Achn323201, Achn323461, Achn323911, Achn324201, Achn324521, Achn325721, Achn326591, Achn327501, Achn328391, Achn330151, Achn330881, Achn331891, Achn332611, Achn332881, Achn332981, Achn334151,
Achn334781, Achn336621, Achn336901, Achn337721, Achn338101, Achn338171, Achn340321, Achn341551, Achn341821, Achn343141, Achn343451, Achn343751, Achn344431, Achn344451, Achn344641, Achn345001, Achn345091, Achn347771, Achn348561, Achn348811, Achn351501, Achn351741, Achn351941, Achn352291, Achn353981,
Achn354521, Achn354731, Achn355551, Achn355781, Achn356341, Achn357201, Achn357241, Achn358121, Achn358481, Achn360411, Achn360691, Achn361981, Achn362611, Achn363051, Achn363281, Achn363681, Achn363901, Achn365921, Achn366051, Achn368241, Achn368741, Achn368921, Achn369861, Achn370121, Achn370271,
Achn370601, Achn373671, Achn374781, Achn376321, Achn376671, Achn378611, Achn379871, Achn383081, Achn383341, Achn384181, Achn386371, Achn386481, Achn387541, Achn387771, Achn387901, Achn387931, Achn388901, Achn389231, Achn389271, Achn389841, Achn390221, Achn390421, Achn390791
